Organism: Xenorhabdus khoisanae. Proteins placed by automatic annotation (unreviewed entries).

Sub-pathway: sn-glycerol 3-phosphate from glycerol
Step 1 of 1: glycerol kinase (EC 2.7.1.30). Genes: glpK (AB204_04780, A0A0J5FVD0)
  glycerol + ATP = sn-glycerol 3-phosphate + ADP + H(+) [RHEA:21644]

Pathway: glycerol degradation via glycerol kinase pathway (polyol metabolism) in Xenorhabdus khoisanae.
